A KEGG organism pathway
Organism: Syntrophotalea acetylenivorans (Prokaryotes > Bacteria > Thermodesulfobacteriota > Syntrophotalea)
Genes are placed on KEGG's reference pathway by orthology. The organism may not use every step.

[Genes]
* A7E78_04320: single-stranded-DNA-specific exonuclease RecJ [K07462; EC 3.1.-.-]
* A7E78_04770: hypothetical protein [K07462; EC 3.1.-.-]
* A7E78_07810: single-stranded DNA-binding protein [K03111]
* A7E78_10285: hypothetical protein [K03629]
* A7E78_08690: DNA repair protein RecO [K03584]
* A7E78_08555: recombination protein RecR [K06187]
* A7E78_13845: recombinase RecA [K03553]
* A7E78_08710: DNA polymerase I [K02335; EC 2.7.7.7]
* A7E78_06995: Holliday junction DNA helicase RuvA [K03550]
* A7E78_07000: Holliday junction DNA helicase RuvB [K03551; EC 5.6.2.4]
* A7E78_06990: crossover junction endodeoxyribonuclease RuvC [K01159; EC 3.1.21.10]
* A7E78_03015: ATP-dependent DNA helicase RecG [K03655; EC 5.6.2.4]
* A7E78_04775: hypothetical protein [K03581; EC 3.1.11.5]
* dnaE (A7E78_05185): DNA polymerase III subunit alpha [K02337; EC 2.7.7.7]
* A7E78_02275: DNA polymerase III subunit alpha [K02337; EC 2.7.7.7]
* A7E78_10290: DNA polymerase III subunit beta [K02338; EC 2.7.7.7]
* A7E78_08565: DNA polymerase III, subunit gamma and tau [K02343; EC 2.7.7.7]
* A7E78_02410: DNA polymerase III subunit delta [K02340; EC 2.7.7.7]
* A7E78_02355: DNA polymerase III subunit delta' [K02341; EC 2.7.7.7]
* A7E78_11575: hypothetical protein [K02342; EC 2.7.7.7]
* A7E78_03720: DNA polymerase III subunit epsilon [K02342; EC 2.7.7.7]
* A7E78_03145: DNA polymerase III subunit chi [K02339; EC 2.7.7.7]
* A7E78_07150: primosomal protein N' [K04066; EC 5.6.2.4]

This pathway is Homologous recombination - Syntrophotalea acetylenivorans.
KEGG pathway pef03440
Class: Genetic Information Processing > Replication and repair
